Riboflavin/FAD biosynthesis in Gloeomargaritales cyanobacterium VI4D9

Genome GCA_022206215.1 (Cyanobacteriota); 6 of 12 orthologous groups present.

- ribA, GTP cyclohydrolase II (COG0807; EC 3.5.4.25): LQF76_06880 (WAS06712.1, 536 aa)
  GTP + 4 H2O = 2,5-diamino-6-hydroxy-4-(5-phosphoribosylamino)-pyrimidine + formate + 2 phosphate + 3 H(+)
- RibD1, Diaminohydroxyphosphoribosylaminopyrimidine deaminase (COG0117; EC 3.5.4.26): LQF76_01950 (WAS05678.1, 376 aa)
  2,5-diamino-6-hydroxy-4-(5-phosphoribosylamino)-pyrimidine + H2O + H(+) = 5-amino-6-(5-phospho-D-ribosylamino)uracil + NH4(+)
- RibD2, 5-amino-6-(5-phosphoribosylamino)uracil reductase (COG1985; EC 1.1.1.193): LQF76_01950 (WAS05678.1, 376 aa), LQF76_04890 (WAS06228.1, 223 aa)
  5-amino-6-(5-phospho-D-ribitylamino)uracil + NADP(+) = 5-amino-6-(5-phospho-D-ribosylamino)uracil + NADPH + H(+)
- RibB, 3,4-dihydroxy-2-butanone 4-phosphate synthase (COG0108; EC 4.1.99.12): LQF76_06880 (WAS06712.1, 536 aa)
  D-ribulose 5-phosphate = (2S)-2-hydroxy-3-oxobutyl phosphate + formate + H(+)
- RibC, Riboflavin synthase (COG0307; EC 2.5.1.9): LQF76_13595 (WAS05032.1, 216 aa)
  2 6,7-dimethyl-8-(1-D-ribityl)lumazine + H(+) = 5-amino-6-(D-ribitylamino)uracil + riboflavin
- RibF1, FAD synthase (COG0196; EC 2.7.7.2): LQF76_09005 (WAS04169.1, 311 aa)
  FMN + ATP + H(+) = FAD + diphosphate
Not found in this genome: gch3 (COG2429), ArfB (COG1402), RibE (COG0054), RibCA (COG1731), RifK (COG1339), RibL (COG0615)
